Purine nucleoside salvage in Podila verticillata NRRL 6337

Class: Purine metabolism. Proteins placed by automatic annotation (unreviewed entries).

Member: purine-nucleoside phosphorylase (EC 2.4.2.1). Genes: MVEG_11588 (A0A086TKA2)
  a purine D-ribonucleoside + phosphate = a purine nucleobase + alpha-D-ribose 1-phosphate [RHEA:19805]
